NAD(+) biosynthesis in Candidatus Accumulibacter cognatus

Class: Cofactor biosynthesis. Proteins placed by automatic annotation (unreviewed entries).

Sub-pathway: iminoaspartate from L-aspartate (oxidase route)
Step 1 of 1: L-aspartate oxidase (EC 1.4.3.16). Genes: nadB (AW06_003935, A0A080M3X2)
  L-aspartate + O2 = iminosuccinate + H2O2 [RHEA:25876]

Sub-pathway: nicotinate D-ribonucleotide from nicotinate
Step 1 of 1: nicotinate phosphoribosyltransferase (EC 6.3.4.21). Genes: pncB2_2 (AW06_003217, A0A080M5I6), pncB2_1 (AW06_000359, A0A080MAI1)
  5-phospho-alpha-D-ribose 1-diphosphate + nicotinate + ATP + H2O = nicotinate beta-D-ribonucleotide + ADP + phosphate + diphosphate [RHEA:36163]

Sub-pathway: quinolinate from iminoaspartate
Step 1 of 1: quinolinate synthase (EC 2.5.1.72). Genes: nadA (AW06_003279, A0A080MEP7)
  iminosuccinate + dihydroxyacetone phosphate = quinolinate + phosphate + 2 H2O + H(+) [RHEA:25888]

Sub-pathway: nicotinate D-ribonucleotide from quinolinate
Step 1 of 1: nicotinate-nucleotide diphosphorylase (carboxylating) (EC 2.4.2.19). Genes: nadC (AW06_002759, A0A080M5A0)
  nicotinate beta-D-ribonucleotide + CO2 + diphosphate = quinolinate + 5-phospho-alpha-D-ribose 1-diphosphate + 2 H(+) [RHEA:12733]

Sub-pathway: deamido-NAD(+) from nicotinate D-ribonucleotide
Step 1 of 1: nicotinate-nucleotide adenylyltransferase (EC 2.7.7.18). Genes: nadD (AW06_002377, A0A080M6H9)
  nicotinate beta-D-ribonucleotide + ATP + H(+) = deamido-NAD(+) + diphosphate [RHEA:22860]

Sub-pathway: NAD(+) from deamido-NAD(+) (L-Gln route)
Step 1 of 1: NAD(+) synthase (glutamine-hydrolyzing) (EC 6.3.5.1). Genes: nadE_2 (AW06_003218, A0A080M3W4), nadE_1 (AW06_002583, A0A080M5M6)
  deamido-NAD(+) + L-glutamine + ATP + H2O = L-glutamate + AMP + diphosphate + NAD(+) + H(+) [RHEA:24384]
